A KEGG organism pathway
Organism: Gilliamella apicola (Prokaryotes > Bacteria > other Gammaproteobacteria > Gilliamella)
Derived from the reference map by orthology, which does not show that the pathway is active here.

Genes:
  GAPWK_1996: 5-formyltetrahydrofolate cyclo-ligase [K01934; EC 6.3.3.2]
  GAPWK_2225: Dihydrofolate reductase [K00287; EC 1.5.1.3]
  GAPWK_2111: Serine hydroxymethyltransferase [K00600; EC 2.1.2.1]
  GAPWK_0280: Thymidylate synthase [K00560; EC 2.1.1.45]
  GAPWK_1557: Homocysteine S-methyltransferase [K00547; EC 2.1.1.10]

This pathway is Folate transport and metabolism - Gilliamella apicola.
KEGG pathway gap04981
Class: Organismal Systems > Digestive system
